A KEGG organism pathway
Organism: Thioclava nitratireducens (Prokaryotes > Bacteria > Alphaproteobacteria > Thioclava)
Genes are placed on KEGG's reference pathway by orthology. The organism may not use every step.

[Reactions]
L-Methionine => S-Adenosyl-L-methionine. Orthophosphate + Diphosphate + S-Adenosyl-L-methionine <=> ATP + L-Methionine + H2O (R00177, EC 2.5.1.6). Catalysed by S-adenosylmethionine synthetase: BMG03_11755.
cis-beta-D-Glucosyl-2-hydroxycinnamate => cis-2-Hydroxycinnamate. cis-beta-D-Glucosyl-2-hydroxycinnamate + H2O <=> cis-2-Hydroxycinnamate + D-Glucose (R04998, EC 3.2.1.21). Catalysed by beta-glucosidase: BMG03_10470.
3-Dehydroshikimate => 3,5-Dehydroshikimate. 3-Dehydroshikimate + NADP+ <=> 3,5-Dehydroshikimate + NADPH + H+ (R12885, EC 1.1.1.25). Catalysed by shikimate dehydrogenase: BMG03_01940.

This pathway is Biosynthesis of various plant secondary metabolites - Thioclava nitratireducens.
KEGG pathway thw00999
Class: Metabolism > Biosynthesis of other secondary metabolites
